Phospholipid metabolism in Gaiella occulta

Class: Lipid metabolism. Proteins placed by automatic annotation (unreviewed entries).

Member: acyl phosphate:glycerol-3-phosphate acyltransferase (EC 2.3.1.275). Genes: plsY (Gocc_0602, A0A7M2Z2U8)
  an acyl phosphate + sn-glycerol 3-phosphate = a 1-acyl-sn-glycero-3-phosphate + phosphate [RHEA:34075]
Member: phosphate acyltransferase (EC 2.3.1.274). Genes: plsX (Gocc_2364, A0A7M2YVP8)
  a fatty acyl-[ACP] + phosphate = an acyl phosphate + holo-[ACP] [RHEA:42292]
Other members. Genes: Gocc_1663 (A0A7M2YY29), Gocc_0955 (A0A7M2YYC6)
